Organism: Candidatus Providencia siddallii. Proteins placed by automatic annotation (unreviewed entries).

Member: glycine hydroxymethyltransferase (EC 2.1.2.1). Genes: glyA (SOFFGTOCOR_0628, A0A0M6W9F8)
  (6R)-5,10-methylene-5,6,7,8-tetrahydrofolate + glycine + H2O = (6S)-5,6,7,8-tetrahydrofolate + L-serine [RHEA:15481]
Member: methenyltetrahydrofolate cyclohydrolase (EC 3.5.4.9); methylenetetrahydrofolate dehydrogenase (NADP(+)) (EC 1.5.1.5). Genes: folD (SOFFGTOCOR_0143, A0A0M6W6X7)
  (6R)-5,10-methenyltetrahydrofolate + H2O = (6R)-10-formyltetrahydrofolate + H(+) [RHEA:23700]
  (6R)-5,10-methylene-5,6,7,8-tetrahydrofolate + NADP(+) = (6R)-5,10-methenyltetrahydrofolate + NADPH [RHEA:22812]

Pathway: tetrahydrofolate interconversion (one-carbon metabolism) in Candidatus Providencia siddallii.
